A KEGG organism pathway
Organism: Dehalogenimonas formicexedens (Prokaryotes > Bacteria > Chloroflexota > Dehalogenimonas)
The steps and any description are KEGG's general ones. This genome's genes are matched to them by orthology.

Reactions
* Phosphatidate => CDP-diacylglycerol. CTP + Phosphatidate <=> Diphosphate + CDP-diacylglycerol (R01799, EC 2.7.7.41). Catalysed by phosphatidate cytidylyltransferase: cdsA (Dform_01676).
* sn-Glycerol 3-phosphate <=> Glycerone phosphate. sn-Glycerol 3-phosphate + NAD+ <=> Glycerone phosphate + NADH + H+ (R00842, EC 1.1.1.94). Catalysed by glycerol-3-phosphate dehydrogenase (NAD(P)+): gpsA (Dform_01576).
* 1-Acyl-sn-glycerol 3-phosphate => Phosphatidate. Phosphatidate + CoA <=> 1-Acyl-sn-glycerol 3-phosphate + Acyl-CoA (R02241, EC 2.3.1.51). Catalysed by 1-acyl-sn-glycerol-3-phosphate acyltransferase: plsC (Dform_01849).
* sn-Glycerol 3-phosphate <=> Glycerone phosphate. sn-Glycerol 3-phosphate + NADP+ <=> Glycerone phosphate + NADPH + H+ (R00844, EC 1.1.1.94). Catalysed by glycerol-3-phosphate dehydrogenase (NAD(P)+): gpsA.
* sn-Glycerol 3-phosphate => 1-Acyl-sn-glycerol 3-phosphate. Acyl phosphate + sn-Glycerol 3-phosphate <=> 1-Acyl-sn-glycerol 3-phosphate + Orthophosphate (R12241, EC 2.3.1.275). Catalysed by acyl phosphate:glycerol-3-phosphate acyltransferase: plsY (Dform_00022), plsY (Dform_00333), plsY (Dform_00768), plsY (Dform_01575), Dform_01584, plsY (Dform_02194).

The pathway described above: Glycerophospholipid metabolism - Dehalogenimonas formicexedens
KEGG pathway dfo00564
Class: Metabolism > Lipid metabolism
